Glycine, serine and threonine metabolism - Fragilariopsis cylindrus
KEGG pathway fcy00260
Organism: Fragilariopsis cylindrus (Eukaryotes > Protists > Stramenopiles > Diatoms)
The steps and any description are KEGG's general ones. This genome's genes are matched to them by orthology.
Class: Metabolism > Amino acid metabolism

Serine is derived from 3-phospho-D-glycerate, an intermediate of glycolysis, and glycine is derived from serine. Threonine is an essential amino acid, which animals cannot synthesize. In bacteria and plants, threonine is derived from aspartate.

## Serine biosynthesis, glycerate-3P => serine (module M00020, complete in this genome)
1) 3-Phospho-D-glycerate <=> 3-Phosphonooxypyruvate. 3-Phospho-D-glycerate + NAD+ <=> 3-Phosphonooxypyruvate + NADH + H+ (R01513, EC 1.1.1.95). Catalysed by D-3-phosphoglycerate dehydrogenase / 2-oxoglutarate reductase: FRACYDRAFT_181253, FRACYDRAFT_224007.
2) 3-Phosphonooxypyruvate <=> O-Phospho-L-serine. O-Phospho-L-serine + 2-Oxoglutarate <=> 3-Phosphonooxypyruvate + L-Glutamate (R04173, EC 2.6.1.52). Catalysed by phosphoserine aminotransferase: FRACYDRAFT_194145, FRACYDRAFT_195514.
3) O-Phospho-L-serine => L-Serine. O-Phospho-L-serine + H2O <=> L-Serine + Orthophosphate (R00582, EC 3.1.3.3). Catalysed by phosphoserine phosphatase: FRACYDRAFT_261984.

## Glycine cleavage system (module M00621, complete in this genome)
1) Glycine + Lipoylprotein <=> [Protein]-S8-aminomethyldihydrolipoyllysine + CO2 (R03425, EC 1.4.4.2). Catalysed by glycine cleavage system P protein (glycine dehydrogenase): GDCP (FRACYDRAFT_276117).
2) [Protein]-S8-aminomethyldihydrolipoyllysine + Tetrahydrofolate <=> Dihydrolipoylprotein + 5,10-Methylenetetrahydrofolate + Ammonia (R04125, EC 2.1.2.10). Catalysed by glycine cleavage system T protein (aminomethyltransferase): GDCT (FRACYDRAFT_224733), GDCT (FRACYDRAFT_230231).
3) Dihydrolipoylprotein => Lipoylprotein. Dihydrolipoylprotein + NAD+ <=> Lipoylprotein + NADH + H+ (R03815, EC 1.8.1.4). Catalysed by dihydrolipoyl dehydrogenase: DLDH (FRACYDRAFT_271375), FRACYDRAFT_186500.
4) From the substrate of step 2: Glycine + Tetrahydrofolate => Ammonia + 5,10-Methylenetetrahydrofolate. Glycine + Tetrahydrofolate + NAD+ <=> 5,10-Methylenetetrahydrofolate + Ammonia + CO2 + NADH + H+ (R01221, EC 1.4.1.27). Catalysed by glycine cleavage system P protein (glycine dehydrogenase): GDCP; dihydrolipoyl dehydrogenase: DLDH, FRACYDRAFT_186500; glycine cleavage system T protein (aminomethyltransferase): GDCT; glycine cleavage system H protein: GDCH (FRACYDRAFT_222240), GDCH (FRACYDRAFT_275698).

## Threonine biosynthesis, aspartate => homoserine => threonine (module M00018, partly present)
1) L-Aspartate => 4-Phospho-L-aspartate. ATP + L-Aspartate <=> ADP + 4-Phospho-L-aspartate (R00480, EC 2.7.2.4). Catalysed by aspartate kinase: FRACYDRAFT_148447; bifunctional aspartokinase / homoserine dehydrogenase 1: FRACYDRAFT_273718, FRACYDRAFT_211032.
2) 4-Phospho-L-aspartate => L-Aspartate 4-semialdehyde. Reaction R02291. No gene is listed for this step.
3) L-Aspartate 4-semialdehyde <=> L-Homoserine. L-Homoserine + NAD+ <=> L-Aspartate 4-semialdehyde + NADH + H+ (R01773, EC 1.1.1.3). Catalysed by homoserine dehydrogenase: FRACYDRAFT_207688; bifunctional aspartokinase / homoserine dehydrogenase 1: FRACYDRAFT_273718, FRACYDRAFT_211032. Alternatively: L-Homoserine + NADP+ <=> L-Aspartate 4-semialdehyde + NADPH + H+ (R01775, EC 1.1.1.3). Catalysed by homoserine dehydrogenase: FRACYDRAFT_207688; bifunctional aspartokinase / homoserine dehydrogenase 1: FRACYDRAFT_273718, FRACYDRAFT_211032.
4) L-Homoserine => O-Phospho-L-homoserine. ATP + L-Homoserine <=> ADP + O-Phospho-L-homoserine (R01771, EC 2.7.1.39). Catalysed by homoserine kinase: FRACYDRAFT_209539.
5) O-Phospho-L-homoserine => L-Threonine. O-Phospho-L-homoserine + H2O <=> L-Threonine + Orthophosphate (R01466, EC 4.2.3.1). Catalysed by threonine synthase: FRACYDRAFT_207067.

## Further reactions
Glycine <=> L-Serine. 5,10-Methylenetetrahydrofolate + Glycine + H2O <=> Tetrahydrofolate + L-Serine (R00945, EC 2.1.2.1). Catalysed by glycine hydroxymethyltransferase: cSHMT (FRACYDRAFT_291505), mSHMT_1 (FRACYDRAFT_252263), cSMHT (FRACYDRAFT_277738), mSHMT_1 (FRACYDRAFT_239548).
L-Serine => Pyruvate. L-Serine <=> Pyruvate + Ammonia (R00220, EC 4.3.1.17, 4.3.1.19). Catalysed by threonine dehydratase: FRACYDRAFT_188279; L-serine/L-threonine ammonia-lyase: FRACYDRAFT_185545.
L-Threonine <=> Glycine. L-Threonine <=> Glycine + Acetaldehyde (R00751, EC 4.1.2.48). Catalysed by threonine aldolase: FRACYDRAFT_236986.
Glycine => Glyoxylate. Glycine + H2O + Oxygen <=> Glyoxylate + Ammonia + Hydrogen peroxide (R00366, EC 1.4.3.3). Catalysed by D-amino-acid oxidase: FRACYDRAFT_206086.
Glycine <=> L-Allothreonine. L-Allothreonine <=> Glycine + Acetaldehyde (R06171, EC 4.1.2.48). Catalysed by threonine aldolase: FRACYDRAFT_236986.
L-Threonine => 2-Oxobutanoate. L-Threonine <=> 2-Oxobutanoate + Ammonia (R00996, EC 4.3.1.19). Catalysed by threonine dehydratase: FRACYDRAFT_188279; L-serine/L-threonine ammonia-lyase: FRACYDRAFT_185545.
L-Serine <=> D-Serine (R00589, EC 5.1.1.18). Catalysed by serine racemase: FRACYDRAFT_206137.
L-Serine => L-Tryptophan. L-Serine + Indoleglycerol phosphate <=> L-Tryptophan + D-Glyceraldehyde 3-phosphate + H2O (R02722, EC 4.2.1.20). Catalysed by tryptophan synthase: FRACYDRAFT_169676; tryptophan synthase beta chain: FRACYDRAFT_251137.
D-Glycerate <=> Hydroxypyruvate. D-Glycerate + NAD+ <=> Hydroxypyruvate + NADH + H+ (R01388, EC 1.1.1.81). Catalysed by glyoxylate/hydroxypyruvate reductase: FRACYDRAFT_169636.
D-Glycerate <=> Hydroxypyruvate. D-Glycerate + NADP+ <=> Hydroxypyruvate + NADPH + H+ (R01392, EC 1.1.1.79, 1.1.1.81). Catalysed by glyoxylate/hydroxypyruvate reductase: FRACYDRAFT_169636.
D-Glycerate => 2-Phospho-D-glycerate. D-Glycerate + ATP <=> 2-Phospho-D-glycerate + ADP (R08572, EC 2.7.1.165). Catalysed by glycerate 2-kinase: GK1 (FRACYDRAFT_291583).
2-Phospho-D-glycerate <=> 3-Phospho-D-glycerate (R01518, EC 5.4.2.11). Catalysed by 2,3-bisphosphoglycerate-dependent phosphoglycerate mutase: PGAM1 (FRACYDRAFT_211179), FRACYDRAFT_247569, FRACYDRAFT_238967, PGAM10 (FRACYDRAFT_250143), PGAM4 (FRACYDRAFT_239120), FRACYDRAFT_252624.

## Compounds on the reference map, across all species
CO2; Ammonia; Pyruvate; Glycine; Glyoxylate; L-Aspartate; L-Serine; L-Tryptophan; L-Cysteine; Tetrahydrofolate; 2-Oxobutanoate; Choline; 5,10-Methylenetetrahydrofolate; Hydroxypyruvate; L-Threonine; 3-Phospho-D-glycerate; Sarcosine; D-Glycerate; L-Homoserine; Creatine; 5-Aminolevulinate; L-Aspartate 4-semialdehyde; Methylglyoxal; Betaine aldehyde; Guanidinoacetate; 2-Phospho-D-glycerate; Betaine; D-Serine; 1,3-Diaminopropane; O-Phospho-L-serine; N,N-Dimethylglycine; O-Phospho-L-homoserine; [Protein]-S8-aminomethyldihydrolipoyllysine; Aminoacetone; Lipoylprotein; L-Cystathionine; Phosphatidylserine; Dihydrolipoylprotein; 4-Phospho-L-aspartate; (R)-1-Aminopropan-2-ol; 3-Phosphonooxypyruvate; L-2,4-Diaminobutanoate; L-2-Amino-3-oxobutanoic acid; L-Allothreonine; Ectoine; N(gamma)-Acetyldiaminobutyrate; 5-Hydroxyectoine; N(alpha)-Acetyl-L-2,4-diaminobutyrate

## Modules complete in this genome
Serine biosynthesis, glycerate-3P => serine (M00020)
Glycine cleavage system (M00621)

## Related pathways
Glycolysis / Gluconeogenesis; Citrate cycle (TCA cycle); Purine metabolism; Alanine, aspartate and glutamate metabolism; Cysteine and methionine metabolism; Valine, leucine and isoleucine biosynthesis; Lysine biosynthesis; Arginine and proline metabolism; Cyanoamino acid metabolism; D-Amino acid metabolism; Glycerophospholipid metabolism; Sphingolipid metabolism; Pyruvate metabolism; Glyoxylate and dicarboxylate metabolism; Propanoate metabolism; Porphyrin metabolism; Sulfur metabolism
